Organism: Clostridium tyrobutyricum DIVETGP. Proteins placed by automatic annotation (unreviewed entries).

Sub-pathway: 5-phospho-alpha-D-ribose 1-diphosphate from D-ribose 5-phosphate (route I)
Step 1 of 1: ribose-phosphate diphosphokinase (EC 2.7.6.1). Genes: prs (CTDIVETGP_1678, W6N4V1)
  D-ribose 5-phosphate + ATP = 5-phospho-alpha-D-ribose 1-diphosphate + AMP + H(+) [RHEA:15609]

Not placed at a step:
Member: phosphopentomutase (EC 5.4.2.7). Genes: deoB (CTDIVETGP_2381, W6N786)
  alpha-D-ribose 1-phosphate = D-ribose 5-phosphate [RHEA:18793]
  2-deoxy-alpha-D-ribose 1-phosphate = 2-deoxy-D-ribose 5-phosphate [RHEA:27658]

Pathway: 5-phospho-alpha-D-ribose 1-diphosphate biosynthesis (metabolic intermediate biosynthesis) in Clostridium tyrobutyricum DIVETGP.
